AMP biosynthesis via de novo pathway in Colletotrichum fioriniae PJ7

Class: Purine metabolism. Proteins placed by automatic annotation (unreviewed entries).

Sub-pathway: AMP from IMP
Step 1 of 2: adenylosuccinate synthase (EC 6.3.4.4). Genes: CFIO01_11823 (A0A010R8A7)
  IMP + L-aspartate + GTP = N(6)-(1,2-dicarboxyethyl)-AMP + GDP + phosphate + 2 H(+) [RHEA:15753]
Step 2 of 2: adenylosuccinate lyase (EC 4.3.2.2). Genes: CFIO01_09467 (A0A010QZR3)
  N(6)-(1,2-dicarboxyethyl)-AMP = fumarate + AMP [RHEA:16853]
  (2S)-2-[5-amino-1-(5-phospho-beta-D-ribosyl)imidazole-4-carboxamido]succinate = 5-amino-1-(5-phospho-beta-D-ribosyl)imidazole-4-carboxamide + fumarate [RHEA:23920]
